Glycerolipid metabolism in Cylicostephanus goldi

Class: Lipid metabolism. Proteins placed by automatic annotation (unreviewed entries).

Other members. Genes: CGOC_LOCUS2826 (A0A3P6SEF7)
